EMBL GEMs Amycolatopsis methanolica 239: NAD Metabolism
Organism: Amycolatopsis methanolica 239
3 reactions and 2 genes.
The model file names no subsystems; reactions are grouped by the subsystem or pathway that their identifiers have in BiGG, VMH, KEGG or MetaCyc, so a group may be only a fragment of its pathway.

- ATP + Deamino-NAD+ + L-Glutamine + H2O => AMP + L-Glutamate + H+ + NAD+ + Diphosphate in the cytosol. Nicotinate-mononucleotide adenylyltransferase (EC 6.3.5.1), encoded by WP_017982309.1.
- H+ + Nicotinamide + 5-Phospho-alpha-D-ribose 1-diphosphate => NMN + Diphosphate in the cytosol. NMN synthetase (EC 2.4.2.12), encoded by WP_017983566.1.
- H2O + NMN => Phosphate + N Ribosylnicotinamide C11H15N2O5 in the cytosol. Nicotinamide ribonucleotide phosphohydrolase (EC 3.1.3.5), no gene assigned.